Pathway: Nonribosomal peptide structures - Terricaulis silvestris
KEGG pathway tsv01054
Organism: Terricaulis silvestris (Prokaryotes > Bacteria > Alphaproteobacteria > Terricaulis)
The steps and any description are KEGG's general ones. This genome's genes are matched to them by orthology.
Class: Metabolism > Metabolism of terpenoids and polyketides

Genes
  DSM104635_01218: Aspartate racemase [K01779; EC 5.1.1.13]

Compounds on the reference map, across all species
L-Serine; Viomycin; Bleomycin B2; Microcystin LR; Gramicidin S; Pristinamycin IA; Mycosubtilin; Tyrocidine; Fengycin; Surfactin; Lichenysin D; Iturin A; Bacillomycin D; Syringomycin; Bacitracin A; Aminomalonyl-[acp]; Colibactin
